superpathway of guanosine nucleotides de novo biosynthesis I

Organism: Helianthus annuus
Source: SunflowerCyc enzyme list, placed on PMN pathways by enzyme name (computationally predicted pathway/genome database)

Reaction steps:
[guanosine ribonucleotides de novo biosynthesis]
1. IMP + H2O + NAD+ <=> XMP + NADH + H+ (EC 1.1.1.205; IMP-DEHYDROG-RXN)
   enzyme: inosine 5'-monophosphate dehydrogenase, encoded by HanXRQChr13g0420911, HanXRQChr14g0433351
2. XMP + H2O + L-glutamine + ATP => 2 H+ + L-glutamate + GMP + diphosphate + AMP (EC 6.3.5.2; GMP-SYN-GLUT-RXN)
   enzyme: xanthosine-5'-phosphate:L-glutamine amido-ligase (AMP-forming), encoded by HanXRQChr13g0394231, HanXRQChr06g0165861
3. ATP + GMP <=> ADP + GDP (EC 2.7.4.8; GUANYL-KIN-RXN)
   enzyme: guanylate kinase, encoded by HanXRQChr10g0304241, HanXRQChr05g0132101, HanXRQChr06g0172361, HanXRQChr08g0218651, HanXRQChr10g0300181
4. ATP + GDP => ADP + GTP (EC 2.7.4.6; GDPKIN-RXN)
   no enzyme is linked to this step in the database
[guanosine deoxyribonucleotides de novo biosynthesis I]
5. GDP + a reduced thioredoxin => dGDP + an oxidized thioredoxin + H2O (EC 1.17.4.1; GDPREDUCT-RXN)
   enzyme: ribonucleoside-diphosphate reductase, encoded by HanXRQChr09g0253961, HanXRQChr12g0359421, HanXRQChr14g0450761, HanXRQChr15g0493531, HanXRQChr15g0474901, HanXRQChr10g0282091
6. ATP + dGDP => ADP + dGTP (EC 2.7.4.6; DGDPKIN-RXN)
   no enzyme is linked to this step in the database

Genes (15): HanXRQChr13g0420911, HanXRQChr14g0433351, HanXRQChr13g0394231, HanXRQChr06g0165861, HanXRQChr10g0304241, HanXRQChr05g0132101, HanXRQChr06g0172361, HanXRQChr08g0218651, HanXRQChr10g0300181, HanXRQChr09g0253961, HanXRQChr12g0359421, HanXRQChr14g0450761, HanXRQChr15g0493531, HanXRQChr15g0474901, HanXRQChr10g0282091

Identifier: PWY-7228
Pathway class: Purine Nucleotide De Novo Biosynthesis
Sub-pathways: guanosine deoxyribonucleotides de novo biosynthesis I; guanosine ribonucleotides de novo biosynthesis
Linked pathways: IMP -> Inosine-5'-phosphate Biosynthesis
Evidence in the reference record: computational
